Coenzyme A biosynthesis in Ralstonia insidiosa

Class: Cofactor biosynthesis. Proteins placed by automatic annotation (unreviewed entries).

Sub-pathway: CoA from (R)-pantothenate
Step 1 of 5: pantothenate kinase (EC 2.7.1.33). Genes: coaX (A9Y76_01130, A0A191ZST5)
  (R)-pantothenate + ATP = (R)-4'-phosphopantothenate + ADP + H(+) [RHEA:16373]
Step 3 of 5: phosphopantothenoylcysteine decarboxylase (EC 4.1.1.36); phosphopantothenate--cysteine ligase (CTP) (EC 6.3.2.5). Genes: coaBC (A9Y76_13160, A0A191ZZ71)
  N-[(R)-4-phosphopantothenoyl]-L-cysteine + H(+) = (R)-4'-phosphopantetheine + CO2 [RHEA:16793]
  (R)-4'-phosphopantothenate + L-cysteine + CTP = N-[(R)-4-phosphopantothenoyl]-L-cysteine + CMP + diphosphate + H(+) [RHEA:19397]
Step 4 of 5: pantetheine-phosphate adenylyltransferase (EC 2.7.7.3). Genes: coaD (A9Y76_01580, A0A191ZT22)
  (R)-4'-phosphopantetheine + ATP + H(+) = 3'-dephospho-CoA + diphosphate [RHEA:19801]
Step 5 of 5: dephospho-CoA kinase (EC 2.7.1.24). Genes: coaE (A9Y76_14955, A0A191ZZX4)
  3'-dephospho-CoA + ATP = ADP + CoA + H(+) [RHEA:18245]
